A KEGG organism pathway
Organism: Phascolarctos cinereus (koala) (Eukaryotes > Animals > Mammals > other Metatheria) (part 2 of 2)
Derived from the reference map by orthology, which does not show that the pathway is active here.

Genes:
LEF1 (110218610): lymphoid enhancer-binding factor 1 isoform X1 [K04492]
CTBP2 (110198975): C-terminal binding protein [K04496; EC 1.1.1.428]
CTBP1 (110212254): C-terminal binding protein [K04496; EC 1.1.1.428]
EP300 (110205826): LOW QUALITY PROTEIN: histone acetyltransferase p300 [K04498; EC 2.3.1.48]
CREBBP (110214481): LOW QUALITY PROTEIN: CREB-binding protein [K04498; EC 2.3.1.48]
SMAD2 (110207982): mothers against decapentaplegic homolog 2 isoform X1 [K04500]
SMAD4 (110198138): mothers against decapentaplegic homolog 4 [K04501]
CCND1 (110197171): G1/S-specific cyclin-D1 [K04503]
PPARD (110217221): peroxisome proliferator-activated receptor delta isoform X1 [K04504]
110209670: transforming protein RhoA-like isoform X1 [K04513]
RHOA (110216905): transforming protein RhoA [K04513]
ROCK1 (110197059): rho-associated protein kinase 1 isoform X1 [K04514; EC 2.7.11.39]
CAMK2A (110192850): calcium/calmodulin-dependent protein kinase type II subunit alpha isoform X1 [K04515; EC 2.7.11.17]
CAMK2B (110206572): calcium/calmodulin-dependent protein kinase type II subunit beta isoform X1 [K04515; EC 2.7.11.17]
CAMK2D (110218623): calcium/calmodulin-dependent protein kinase type II subunit delta isoform X1 [K04515; EC 2.7.11.17]
CAMK2G (110221437): calcium/calmodulin-dependent protein kinase type II subunit gamma isoform X1 [K04515; EC 2.7.11.17]
GNB1 (110200602): guanine nucleotide-binding protein G(I)/G(S)/G(T) subunit beta-1 [K04536]
GNB2 (110202795): guanine nucleotide-binding protein G(I)/G(S)/G(T) subunit beta-2 [K04537]
GNB4 (110204582): guanine nucleotide-binding protein subunit beta-4 [K04538]
GNB5 (110204813): LOW QUALITY PROTEIN: guanine nucleotide-binding protein subunit beta-5 [K04539]
GNG3 (110195466): guanine nucleotide-binding protein G(I)/G(S)/G(O) subunit gamma-3 [K04540]
GNG4 (110217882): guanine nucleotide-binding protein G(I)/G(S)/G(O) subunit gamma-4 [K04541]
GNG5 (110209930): guanine nucleotide-binding protein G(I)/G(S)/G(O) subunit gamma-5 [K04542]
GNG7 (110223453): guanine nucleotide-binding protein G(I)/G(S)/G(O) subunit gamma-7 [K04543]
GNG8 (110202405): guanine nucleotide-binding protein G(I)/G(S)/G(O) subunit gamma-8 isoform X1 [K04544]
GNG10 (110198231): guanine nucleotide-binding protein G(I)/G(S)/G(O) subunit gamma-10 [K04545]
GNG11 (110202413): guanine nucleotide-binding protein G(I)/G(S)/G(O) subunit gamma-11 [K04546]
GNG13 (110222026): guanine nucleotide-binding protein G(I)/G(S)/G(O) subunit gamma-13 [K04547]
GNGT1 (110202430): guanine nucleotide-binding protein G(T) subunit gamma-T1 [K04548]
GNGT2 (110215704): guanine nucleotide-binding protein G(I)/G(S)/G(O) subunit gamma-T2 [K04549]
BCL2L1 (110211412): bcl-2-like protein 1 isoform X1 [K04570]
GNAI1 (110206959): guanine nucleotide-binding protein G(i) subunit alpha-1 [K04630]
GNAI2 (110216929): guanine nucleotide-binding protein G(i) subunit alpha-2 [K04630]
GNAI3 (110218213): guanine nucleotide-binding protein G(k) subunit alpha isoform X1 [K04630]
GNAS (110205152): guanine nucleotide-binding protein G(s) subunit alpha [K04632]
GNAQ (110214560): guanine nucleotide-binding protein G(q) subunit alpha [K04634]
GNA11 (110223412): guanine nucleotide-binding protein subunit alpha-11 [K04635]
GNA13 (110218195): guanine nucleotide-binding protein subunit alpha-13 [K04639]
BMP4 (110199877): bone morphogenetic protein 4 isoform X1 [K04662]
TGFBR1 (110214564): TGF-beta receptor type-1 [K04674; EC 2.7.11.30]
SP1 (110194006): transcription factor Sp1 [K04684]
110201194: cyclin-dependent kinase inhibitor 2B [K04685]
IFNG (110211092): interferon gamma isoform X1 [K04687]
RPS6KB2 (110195494): ribosomal protein S6 kinase beta-2 isoform X1 [K04688; EC 2.7.11.1]
RPS6KB1 (110212045): ribosomal protein S6 kinase beta-1 isoform X1 [K04688; EC 2.7.11.1]
STAT3 (110198372): signal transducer and activator of transcription 3 isoform X1 [K04692]
PIM1 (110217282): LOW QUALITY PROTEIN: serine/threonine-protein kinase pim-1 [K04702; EC 2.7.11.1]
CBL (110207221): E3 ubiquitin-protein ligase CBL isoform X1 [K04707; EC 2.3.2.27]
XIAP (110200954): E3 ubiquitin-protein ligase XIAP [K04725; EC 2.3.2.27]
BID (110218747): BH3-interacting domain death agonist [K04726]
NFKBIA (110211795): NF-kappa-B inhibitor alpha [K04734]
RELA (110195563): transcription factor p65 isoform X1 [K04735]
IL3RA (110212842): interleukin-3 receptor subunit alpha [K04737]
CSF2RB (110205736): cytokine receptor common subunit beta isoform X1 [K04738]
IL6R (110211977): interleukin-6 receptor subunit alpha [K05055]
IL6ST (110215675): interleukin-6 receptor subunit beta [K05060]
CSF3R (110206350): LOW QUALITY PROTEIN: granulocyte colony-stimulating factor receptor [K05061]
IL12RB1 (110223476): interleukin-12 receptor subunit beta-1 isoform X1 [K05063]
IL12RB2 (110212954): interleukin-12 receptor subunit beta-2 isoform X1 [K05064]
IL23R (110212868): interleukin-23 receptor isoform X1 [K05065]
CSF2RA (110212746): granulocyte-macrophage colony-stimulating factor receptor subunit alpha isoform X1 [K05066]
IL5RA (110195632): interleukin-5 receptor subunit alpha isoform X1 [K05067]
IL2RA (110198993): interleukin-2 receptor subunit alpha isoform X1 [K05068]
IL2RB (110205742): interleukin-2 receptor subunit beta isoform X1 [K05069]
IL2RG (110201024): cytokine receptor common subunit gamma isoform X1 [K05070]
IL4R (110221658): interleukin-4 receptor subunit alpha isoform X1 [K05071]
IL7R (110214720): interleukin-7 receptor subunit alpha [K05072]
IL15RA (110198995): interleukin-15 receptor subunit alpha [K05074]
IL13RA1 (110192322): interleukin-13 receptor subunit alpha-1 isoform X1 [K05076]
EPOR (110214315): erythropoietin receptor isoform X1 [K05079]
ERBB2 (110215729): LOW QUALITY PROTEIN: receptor tyrosine-protein kinase erbB-2 [K05083; EC 2.7.10.1]
IGF1R (110192705): insulin-like growth factor 1 receptor [K05087; EC 2.7.10.1]
PDGFRB (110192821): platelet-derived growth factor receptor beta isoform X1 [K05089; EC 2.7.10.1]
CSF1R (110192877): macrophage colony-stimulating factor 1 receptor [K05090; EC 2.7.10.1]
KIT (110200157): mast/stem cell growth factor receptor Kit isoform X1 [K05091; EC 2.7.10.1]
FLT3 (110215617): receptor-type tyrosine-protein kinase FLT3 isoform X1 [K05092; EC 2.7.10.1]
FGFR2 (110209582): LOW QUALITY PROTEIN: fibroblast growth factor receptor 2 [K05093; EC 2.7.10.1]
FGFR3 (110212245): fibroblast growth factor receptor 3 isoform X1 [K05094; EC 2.7.10.1]
FGFR4 (110216795): fibroblast growth factor receptor 4 isoform X1 [K05095; EC 2.7.10.1]
FLT4 (110216702): vascular endothelial growth factor receptor 3 [K05097; EC 2.7.10.1]
MET (110202946): hepatocyte growth factor receptor [K05099; EC 2.7.10.1]
ALK (110206438): LOW QUALITY PROTEIN: ALK tyrosine kinase receptor [K05119; EC 2.7.10.1]
RET (110221483): proto-oncogene tyrosine-protein kinase receptor Ret isoform X1 [K05126; EC 2.7.10.1]
IFNAR1 (110214849): interferon receptor 1 [K05130]
IFNAR2 (110214853): LOW QUALITY PROTEIN: interferon alpha/beta receptor 2 [K05131]
IFNGR1 (110208928): interferon gamma receptor 1 [K05132]
IFNGR2 (110214784): interferon gamma receptor 2 [K05133]
IL6 (110213115): interleukin-6 [K05405]
IL12A (110210080): interleukin-12 subunit alpha [K05406]
LOC110199230 (110199230): interferon tau-2-like [K05414]
LOC110199240 (110199240): interferon omega-1-like [K05414]
LOC110199247 (110199247): interferon omega-1-like [K05414]
LOC110199249 (110199249): interferon tau-2-like [K05414]
LOC110199250 (110199250): interferon tau-2-like [K05414]
LOC110199251 (110199251): interferon tau-2-like [K05414]
LOC110199253 (110199253): interferon tau-2-like [K05414]
LOC110199254 (110199254): interferon tau-2-like [K05414]
LOC110199255 (110199255): interferon tau-2-like [K05414]
LOC110201183 (110201183): interferon tau-2-like [K05414]
LOC110201199 (110201199): interferon tau-2-like [K05414]
LOC110201202 (110201202): interferon tau-2-like [K05414]
LOC110201203 (110201203): interferon alpha-2-like [K05414]
IL12B (110212378): interleukin-12 subunit beta [K05425]
IL23A (110210932): interleukin-23 subunit alpha isoform X1 [K05426]
IL5 (110211821): interleukin-5 [K05428]
IL2 (110223001): interleukin-2-like [K05429]
IL4 (110211817): interleukin-4 [K05430]
IL7 (110199192): interleukin-7 isoform X1 [K05431]
IL15 (110210781): interleukin-15 isoform X1 [K05433]
IL13 (110211655): interleukin-13 [K05435]
EPO (110202831): erythropoietin [K05437]
VEGFA (110201281): vascular endothelial growth factor A [K05448]
VEGFC (110215985): vascular endothelial growth factor C [K05449]
VEGFD (110222446): vascular endothelial growth factor D [K05449]
FLT3LG (110219700): fms-related tyrosine kinase 3 ligand isoform X1 [K05454]
IGF1 (110205653): insulin-like growth factor I isoform X1 [K05459]
HGF (110206952): hepatocyte growth factor isoform X1 [K05460]
KITLG (110213181): kit ligand isoform X1 [K05461]
LAMC1 (110206842): laminin subunit gamma-1 [K05635]
LAMB1 (110207016): laminin subunit beta-1 [K05636]
LAMA1 (110199966): LOW QUALITY PROTEIN: laminin subunit alpha-1 [K05637]
LAMA2 (110208858): laminin subunit alpha-2 isoform X1 [K05637]
NFE2L2 (110211608): nuclear factor erythroid 2-related factor 2 isoform X1 [K05638]
CDH1 (110210266): LOW QUALITY PROTEIN: cadherin-1 [K05689]
CTNNA3 (110216380): catenin alpha-3 isoform X1 [K05691]
CTNNA2 (110218426): LOW QUALITY PROTEIN: catenin alpha-2 [K05691]
CTNNA1 (110220863): catenin alpha-1 [K05691]
FN1 (110219415): fibronectin isoform X1 [K05717]
ITGB1 (110211245): integrin beta-1 isoform X1 [K05719]
PTK2 (110194600): focal adhesion kinase 1 isoform X1 [K05725; EC 2.7.10.2]
PLCB3 (110195440): LOW QUALITY PROTEIN: 1-phosphatidylinositol 4,5-bisphosphate phosphodiesterase beta-3 [K05858; EC 3.1.4.11]
PLCB1 (110207938): 1-phosphatidylinositol 4,5-bisphosphate phosphodiesterase beta-1 isoform X1 [K05858; EC 3.1.4.11]
PLCB4 (110207974): 1-phosphatidylinositol 4,5-bisphosphate phosphodiesterase beta-4 isoform X1 [K05858; EC 3.1.4.11]
PLCB2 (110223673): 1-phosphatidylinositol 4,5-bisphosphate phosphodiesterase beta-2 isoform X1 [K05858; EC 3.1.4.11]
PLCG2 (110212621): 1-phosphatidylinositol 4,5-bisphosphate phosphodiesterase gamma-2 [K05859; EC 3.1.4.11]
DLL1 (110197978): delta [K06051]
DLL3 (110198245): delta [K06051]
DLL4 (110223699): delta [K06051]
JAG1 (110208152): protein jagged-1 [K06052]
HES1 (110193151): transcription factor HES-1 [K06054]
HES4 (110201244): transcription factor HES-4 isoform X1 [K06054]
110198087: transcription factor HES-5-like [K06055]
110198097: transcription factor HES-5-like [K06055]
HDAC1 (110206263): histone deacetylase 1 [K06067; EC 3.5.1.98]
HDAC2 (110222906): histone deacetylase 2 [K06067; EC 3.5.1.98]
PTCH1 (110197646): protein patched homolog 1 isoform X1 [K06225]
SMO (110219201): smoothened homolog [K06226]
SUFU (110194909): suppressor of fused homolog isoform X1 [K06229]
GLI3 (110192951): transcriptional activator GLI3 isoform X1 [K06230]
HHIP (110210771): hedgehog-interacting protein isoform X1 [K06231]
COL4A5 (110194741): collagen alpha-5(IV) chain [K06237]
COL4A2 (110196697): collagen alpha-2(IV) chain [K06237]
COL4A1 (110196698): collagen alpha-1(IV) chain [K06237]
COL4A3 (110197222): LOW QUALITY PROTEIN: collagen alpha-3(IV) chain [K06237]
COL4A4 (110200243): collagen alpha-4(IV) chain [K06237]
LAMA3 (110195785): laminin subunit alpha-3 isoform X1 [K06240]
LAMA5 (110205178): LOW QUALITY PROTEIN: laminin subunit alpha-5 [K06240]
LAMA4 (110222892): laminin subunit alpha-4 isoform X1 [K06241]
LOC110216959 (110216959): laminin, beta 2 [K06243]
LAMB2 (110216962): laminin subunit beta-2 [K06243]
LAMB3 (110222728): laminin subunit beta-3 [K06244]
LAMB4 (110206931): LOW QUALITY PROTEIN: laminin subunit beta-4 [K06245]
LAMC2 (110206843): laminin subunit gamma-2 [K06246]
LAMC3 (110198932): laminin subunit gamma-3 [K06247]
ITGA2B (110215866): integrin alpha-IIb isoform X1 [K06476]
ITGA2 (110215432): integrin alpha-2 isoform X1 [K06481]
ITGA3 (110215841): integrin alpha-3 [K06482]
ITGA6 (110211575): integrin alpha-6 isoform X1 [K06485]
ITGAV (110201716): integrin alpha-V [K06487]
RB1 (110213446): retinoblastoma-associated protein isoform X1 [K06618]
ABL1 (110198907): LOW QUALITY PROTEIN: tyrosine-protein kinase ABL1 [K06619; EC 2.7.10.2]
E2F3 (110208713): transcription factor E2F3 isoform X1 [K06620]
110201193: cyclin-dependent kinase inhibitor 2A [K06621]
CDKN1B (110218707): cyclin-dependent kinase inhibitor 1B isoform X1 [K06624]
CDKN1A (110217257): cyclin-dependent kinase inhibitor 1 isoform X1 [K06625]
CCNE2 (110195790): G1/S-specific cyclin-E2 isoform X1 [K06626]
CCNE1 (110207433): G1/S-specific cyclin-E1 [K06626]
CCNA1 (110195227): LOW QUALITY PROTEIN: cyclin-A1 [K06627]
110220000: LOW QUALITY PROTEIN: cyclin-A2-like [K06627]
CCNA2 (110222963): cyclin-A2 [K06627]
MDM2 (110211045): LOW QUALITY PROTEIN: E3 ubiquitin-protein ligase Mdm2 [K06643; EC 2.3.2.27]
DCC (110198154): deleted in colorectal carcinoma [K06765]
FOXO1 (110196617): forkhead box protein O1 [K07201]
MTOR (110199207): LOW QUALITY PROTEIN: serine/threonine-protein kinase mTOR [K07203; EC 2.7.11.1]
IKBKB (110196387): inhibitor of nuclear factor kappa-B kinase subunit beta isoform X1 [K07209; EC 2.7.11.10]
IKBKG (110200334): NF-kappa-B essential modulator isoform X1 [K07210]
SLC2A1 (110206215): solute carrier family 2, facilitated glucose transporter member 1 [K07299]
ARHGEF12 (110207237): Rho guanine nucleotide exchange factor 12 [K07532]
GNB3 (110213789): guanine nucleotide-binding protein G(I)/G(S)/G(T) subunit beta-3 [K07825]
KRAS (110193352): GTPase KRas isoform X1 [K07827]
110202309: GTPase HRas-like [K07828]
110203410: GTPase NRas-like [K07828]
110203411: GTPase HRas-like [K07828]
NRAS (110219182): GTPase NRas [K07828]
RALA (110192961): ras-related protein Ral-A [K07834]
RALB (110192081): ras-related protein Ral-B isoform X1 [K07835]
RAC2 (110205748): ras-related C3 botulinum toxin substrate 2 [K07860]
RAC3 (110218260): ras-related C3 botulinum toxin substrate 3 isoform X1 [K07861]
RASSF5 (110219544): ras association domain-containing protein 5 [K08015]
ADCY1 (110197533): adenylate cyclase type 1 [K08041; EC 4.6.1.1]
ADCY2 (110220436): adenylate cyclase type 2 [K08042; EC 4.6.1.1]
ADCY3 (110206523): LOW QUALITY PROTEIN: adenylate cyclase type 3 [K08043; EC 4.6.1.1]
ADCY4 (110197384): adenylate cyclase type 4 isoform X1 [K08044; EC 4.6.1.1]
ADCY5 (110208122): LOW QUALITY PROTEIN: adenylate cyclase type 5 [K08045; EC 4.6.1.1]
ADCY6 (110201474): LOW QUALITY PROTEIN: adenylate cyclase type 6 [K08046; EC 4.6.1.1]
ADCY7 (110207473): adenylate cyclase type 7 isoform X1 [K08047; EC 4.6.1.1]
ADCY8 (110216073): LOW QUALITY PROTEIN: adenylate cyclase type 8 [K08048; EC 4.6.1.1]
ADCY9 (110214660): LOW QUALITY PROTEIN: adenylate cyclase type 9 [K08049; EC 4.6.1.1]
HIF1A (110208444): hypoxia-inducible factor 1-alpha [K08268]
RUNX1 (110214791): runt-related transcription factor 1 isoform X1 [K08367]
LPAR5 (110213879): lysophosphatidic acid receptor 5 [K08390]
RXRA (110205364): retinoic acid receptor RXR-alpha isoform X1 [K08524]
RXRB (110199336): retinoic acid receptor RXR-beta isoform X1 [K08525]
RXRG (110209882): retinoic acid receptor RXR-gamma isoform X1 [K08526]
RARA (110215735): retinoic acid receptor alpha isoform X1 [K08527]
RARB (110197316): retinoic acid receptor beta isoform X1 [K08528]
PPARG (110204887): peroxisome proliferator-activated receptor gamma isoform X1 [K08530]
ESR1 (110208556): LOW QUALITY PROTEIN: estrogen receptor [K08550]
ESR2 (110208475): LOW QUALITY PROTEIN: estrogen receptor beta [K08551]
AR (110194722): LOW QUALITY PROTEIN: androgen receptor [K08557]
BIRC5 (110193934): baculoviral IAP repeat-containing protein 5 isoform X1 [K08731]
RALGDS (110205393): ral guanine nucleotide dissociation stimulator isoform X1 [K08732]
APPL1 (110195969): DCC-interacting protein 13 alpha [K08733]
MLH1 (110203093): DNA mismatch repair protein Mlh1 isoform X1 [K08734]
MSH2 (110218513): DNA mismatch repair protein Msh2 [K08735]
MSH3 (110222556): LOW QUALITY PROTEIN: DNA mismatch repair protein Msh3 [K08736]
MSH6 (110218568): DNA mismatch repair protein Msh6 [K08737]
110203137: cytochrome c [K08738]
CYCS (110213139): cytochrome c [K08738]
110218003: cytochrome c [K08738]
110218411: cytochrome c [K08738]
RALBP1 (110207775): ralA-binding protein 1 isoform X1 [K08773]
TGFA (110207627): protransforming growth factor alpha isoform X1 [K08774]
BRCA2 (110215556): LOW QUALITY PROTEIN: breast cancer type 2 susceptibility protein [K08775]
DAPK3 (110197467): death-associated protein kinase [K08803; EC 2.7.11.1]
DAPK1 (110197634): death-associated protein kinase [K08803; EC 2.7.11.1]
DAPK2 (110206483): death-associated protein kinase [K08803; EC 2.7.11.1]
PIM2 (110201095): serine/threonine-protein kinase pim-2 [K08806; EC 2.7.11.1]
ARAF (110201017): LOW QUALITY PROTEIN: serine/threonine-protein kinase A-Raf [K08845; EC 2.7.11.1]
BCR (110201731): breakpoint cluster region protein [K08878; EC 2.7.11.1]
CEBPA (110207402): CCAAT/enhancer-binding protein alpha [K09055]
HEY1 (110200826): hairy/enhancer-of-split related with YRPW motif protein 1 [K09091]
HEYL (110206314): LOW QUALITY PROTEIN: hairy/enhancer-of-split related with YRPW motif-like protein [K09091]
HEY2 (110208842): hairy/enhancer-of-split related with YRPW motif protein 2 isoform X1 [K09091]
EPAS1 (110218486): endothelial PAS domain-containing protein 1 [K09095]
ARNT (110220577): LOW QUALITY PROTEIN: aryl hydrocarbon receptor nuclear translocator [K09097]
NCOA1 (110206526): nuclear receptor coactivator 1 isoform X1 [K09101; EC 2.3.1.48]
CCDC6 (110216367): coiled-coil domain-containing protein 6 [K09288]
NCOA4 (110215403): nuclear receptor coactivator 4 [K09289]
TPM3 (110211987): tropomyosin alpha-3 chain isoform X1 [K09290]
TPR (110206869): nucleoprotein TPR [K09291]
TFG (110217485): protein TFG [K09292]
PAX8 (110192497): paired box protein Pax-8 isoform X1 [K09293]
NKX3-1 (110218449): homeobox protein Nkx-3.1 [K09348]
E2F2 (110206051): transcription factor E2F2 isoform X1 [K09389]
SPI1 (110223926): transcription factor PU.1 isoform X1 [K09438]
MITF (110222528): microphthalmia-associated transcription factor isoform X1 [K09455]
HSP90B1 (110205661): endoplasmin [K09487]
EGLN2 (110202901): hypoxia-inducible factor prolyl hydroxylase [K09592; EC 1.14.11.29]
EGLN1 (110217829): hypoxia-inducible factor prolyl hydroxylase [K09592; EC 1.14.11.29]
EGLN3 (110223697): hypoxia-inducible factor prolyl hydroxylase [K09592; EC 1.14.11.29]
AGT (110217880): angiotensinogen [K09821]
TRAF4 (110192193): TNF receptor-associated factor 4 isoform X1 [K09848]
TRAF5 (110222706): TNF receptor-associated factor 5 isoform X1 [K09849]
RASSF1 (110217123): ras association domain-containing protein 1 isoform X1 [K09850]
CXCL8 (110209794): interleukin-8-like isoform X1 [K10030]
CXCL12 (110213923): stromal cell-derived factor 1 isoform X1 [K10031]
RUNX1T1 (110198542): protein CBFA2T1 isoform X1 [K10053]
PML (110214069): protein PML isoform X1 [K10054; EC 2.3.2.-]
ZBTB16 (110210661): zinc finger and BTB domain-containing protein 16 isoform X1 [K10055]
JUP (110198453): LOW QUALITY PROTEIN: junction plakoglobin [K10056]
BBC3 (110202397): bcl-2-binding component 3 isoform X1 [K10132]
DDB2 (110223919): LOW QUALITY PROTEIN: DNA damage-binding protein 2 [K10140]
CCND2 (110218698): G1/S-specific cyclin-D2 [K10151]
CCND3 (110203289): G1/S-specific cyclin-D3 isoform X1 [K10152]
KEAP1 (110214232): kelch-like ECH-associated protein 1 [K10456]
ZBTB17 (110198716): zinc finger and BTB domain-containing protein 17 isoform X1 [K10500]
PTCH2 (110209268): LOW QUALITY PROTEIN: protein patched homolog 2 [K11101]
TERT (110201216): telomerase reverse transcriptase isoform X1 [K11126; EC 2.7.7.49]
JAK1 (110212891): tyrosine-protein kinase JAK1 isoform X1 [K11217; EC 2.7.10.2]
JAK3 (110223345): tyrosine-protein kinase JAK3 [K11218; EC 2.7.10.2]
STAT1 (110213248): signal transducer and activator of transcription 1-alpha/beta [K11220]
STAT2 (110210934): signal transducer and activator of transcription 2 isoform X1 [K11221]
STAT4 (110213328): signal transducer and activator of transcription 4 isoform X1 [K11222]
110198414: LOW QUALITY PROTEIN: signal transducer and activator of transcription 5A-like [K11223]
STAT5B (110198412): signal transducer and activator of transcription 5B isoform X1 [K11224]
STAT6 (110210962): signal transducer and activator of transcription 6 isoform X1 [K11225]
NCOA3 (110206622): nuclear receptor coactivator 3 isoform X1 [K11256; EC 2.3.1.48]
PTGS2 (110206875): prostaglandin G/H synthase 2 [K11987; EC 1.14.99.1]
SHH (110223909): sonic hedgehog protein [K11988]
ARHGEF1 (110219909): Rho guanine nucleotide exchange factor 1 [K12330]
ARHGEF11 (110211899): Rho guanine nucleotide exchange factor 11 [K12331]
RASGRP2 (110195541): RAS guanyl-releasing protein 2 [K12361]
RASGRP3 (110198182): LOW QUALITY PROTEIN: ras guanyl-releasing protein 3 [K12362]
RASGRP4 (110202423): RAS guanyl-releasing protein 4 [K12363]
NOS2 (110192171): nitric oxide synthase, inducible [K13241; EC 1.14.13.39]
TGFB1 (110202366): transforming growth factor beta-1 [K13375]
TGFB2 (110205565): LOW QUALITY PROTEIN: transforming growth factor beta-2 [K13376]
TGFB3 (110208305): transforming growth factor beta-3 [K13377]
IGF2 (110197133): insulin-like growth factor II isoform X1 [K13769]
BAK1 (110217311): bcl-2 homologous antagonist/killer [K14021]
EML4 (110218476): echinoderm microtubule-associated protein-like 4 isoform X1 [K15420]
ARNT2 (110193839): aryl hydrocarbon receptor nuclear translocator 2 isoform X1 [K15589]
110215022: baculoviral IAP repeat-containing protein 2/3 [K16060]
110215023: baculoviral IAP repeat-containing protein 2/3 [K16060]
BIRC7 (110205196): LOW QUALITY PROTEIN: baculoviral IAP repeat-containing protein 7 [K16061]
BCL2L11 (110209301): bcl-2-like protein 11 isoform X1 [K16341]
EDN1 (110224099): endothelin-1 [K16366]
GLI1 (110211081): LOW QUALITY PROTEIN: zinc finger protein GLI1 [K16797]
GLI2 (110192114): zinc finger protein GLI2 isoform X1 [K16798]
VEGFB (110195533): vascular endothelial growth factor B isoform X1 [K16858]
PGF (110208321): placenta growth factor [K16859]
PDGFB (110205795): platelet-derived growth factor subunit B isoform X1 [K17386]
ROCK2 (110207655): rho-associated protein kinase 2 isoform X1 [K17388; EC 2.7.11.39]
E2F1 (110216806): transcription factor E2F1 [K17454]
FGF1 (110220894): fibroblast growth factor 1 [K18496]
FGF2 (110222958): fibroblast growth factor 2 [K18497]
KIF7 (110193293): kinesin-like protein KIF7 isoform X1 [K18806]
PLEKHG5 (110199939): pleckstrin homology domain-containing family G member 5 [K19464]
PRKCB (110214622): protein kinase C beta type isoform X1 [K19662; EC 2.7.11.13]
PRKCG (110220182): LOW QUALITY PROTEIN: protein kinase C gamma type [K19663; EC 2.7.11.13]
NOTCH2 (110219723): Notch 2 [K20994]
NOTCH3 (110196197): Notch 3 [K20995]
NOTCH4 (110199284): Notch 4 [K20996]
BMP2 (110207865): bone morphogenetic protein 2 [K21283]
LOC110215386 (110215386): protein DVR-1-like [K21283]
JAG2 (110211748): jagged-2 [K21635]
TXNRD3 (110204926): thioredoxin reductase 3 isoform X1 [K22182; EC 1.8.1.9]
TXNRD1 (110205670): LOW QUALITY PROTEIN: thioredoxin reductase 1, cytoplasmic [K22182; EC 1.8.1.9]
TXNRD2 (110215183): thioredoxin reductase 2, mitochondrial isoform X1 [K22182; EC 1.8.1.9]
FGF23 (110218759): fibroblast growth factor 23 [K22428]
FGF21 (110219692): fibroblast growth factor 21 [K22429]
FGF19 (110197122): fibroblast growth factor 19 [K22603]
SMAD3 (110205871): mothers against decapentaplegic homolog 3 [K23605]
GSTP1 (110195579): glutathione S-transferase P [K23790; EC 2.5.1.18]

The pathway described above: Pathways in cancer - Phascolarctos cinereus (koala)
KEGG pathway pcw05200
